One subsystem of EMBL GEMs Desulfotomaculum alcoholivorax DSM 16058, a genome-scale metabolic model of Desulfotomaculum alcoholivorax DSM 16058: 4 reactions and 4 genes.
The model file names no subsystems; reactions are grouped by the subsystem or pathway that their identifiers have in BiGG, VMH, KEGG or MetaCyc, so a group may be only a fragment of its pathway.

- AMP + Inorganic triphosphate <=> ADP + Diphosphate in the cytosol. Adenylate kinase (Inorganic triphosphate) (EC 2.7.4.3), encoded by WP_027363669.1.
- CMP + H+ + H2O => Ammonium + UMP in the cytosol. CMP deaminase (EC 3.5.4.12), encoded by WP_027364398.1.
- ATP + Ammonium + UTP => ADP + CTP + 2 H+ + Phosphate in the cytosol. CTP synthase  NH3 (EC 6.3.4.2), encoded by WP_027364420.1.
- H+ + H2O + 5-Methylcytosine <=> Ammonium + Thymine in the cytosol. 5-Methylcytosine aminohydrolase (EC 3.5.4.1), encoded by WP_034629803.1.

Genes: WP_027363669.1, WP_027364398.1, WP_027364420.1, WP_034629803.1

Subsystem: Nucleotide Metabolism